Polypeptide chain elongation in Corchorus olitorius

Class: Protein biosynthesis. Proteins placed by automatic annotation (unreviewed entries).

Other members. Genes: COLO4_37231 (A0A1R3G2S9), COLO4_12454 (A0A1R3K0T8)
